Organism: Erwinia typographi. Proteins placed by automatic annotation (unreviewed entries).

Other members. Genes: efp (NG99_09725, A0A0A3Z5Q8)

Pathway: polypeptide chain elongation (protein biosynthesis) in Erwinia typographi.
